Organism: Pseudomonas panipatensis. Proteins placed by automatic annotation (unreviewed entries).

Sub-pathway: prephenate from chorismate
Step 1 of 1: chorismate mutase (EC 5.4.99.5); prephenate dehydratase (EC 4.2.1.51). Genes: SAMN05216272_101419 (A0A1G8C6F4)
  chorismate = prephenate [RHEA:13897]
  prephenate + H(+) = 3-phenylpyruvate + CO2 + H2O [RHEA:21648]

Pathway: prephenate biosynthesis (metabolic intermediate biosynthesis) in Pseudomonas panipatensis.
